Organism: Brassica oleracea
Source: MapMan bin assignment (PLAZA 5.0)

Genes assigned to this bin (17):
BolC8t50037H BolC2t08992H BolC2t08989H BolC1t03048H BolC2t07980H BolC3t13158H BolC3t14180H BolC3t14970H BolC3t13161H BolC2t10765H BolC1t03047H BolC2t06520H BolC3t18830H BolC3t14968H BolC3t14690H BolC6t36974H BolC3t13157H

MapMan bin: Cell wall organisation > cutin and suberin > cuticular lipid formation > acyl-reduction pathway > wax ester synthase and diacylglycerol acyltransferase
Identifier: 21.9.1.6.2
Parent bin: Cell wall organisation > cutin and suberin > cuticular lipid formation > acyl-reduction pathway
